Organism: Setaria viridis
Source: MapMan bin assignment (PLAZA 5.0)

Genes assigned to this bin (2):
- LOC117843614 (uncharacterized LOC117843614)
- LOC117837419 (uncharacterized LOC117837419)

MapMan bin: Protein modification > phosphorylation > protein aspartate phosphatase superfamily > FCP phosphatase families > subcluster I phosphatase
Identifier: 18.4.26.1.7
Parent bin: Protein modification > phosphorylation > protein aspartate phosphatase superfamily > FCP phosphatase families
